(R)-mevalonate degradation in Alkalispirochaeta alkalica

Class: Metabolic intermediate metabolism. Proteins placed by automatic annotation (unreviewed entries).

Sub-pathway: (S)-3-hydroxy-3-methylglutaryl-CoA from (R)-mevalonate
Step 1 of 1: hydroxymethylglutaryl-CoA reductase (EC 1.1.1.88). Genes: AU468_03900 (A0A2S4JX74)
  (R)-mevalonate + 2 NAD(+) + CoA = (3S)-3-hydroxy-3-methylglutaryl-CoA + 2 NADH + 2 H(+) [RHEA:14833]
